choline biosynthesis III

Organism: Physcomitrella patens
Source: MossCyc enzyme list, placed on PMN pathways by enzyme name (computationally predicted pathway/genome database)

Reactions in order:
1. H+ + phosphocholine + CTP => CDP-choline + diphosphate (EC 2.7.7.15; 2.7.7.15-RXN)
   enzyme: CTP:phosphocholine cytidylyltransferase, encoded by Pp3c9_12920, Pp3c12_4190, Pp3c15_6530
2. a 1,2-diacyl-sn-glycerol + CDP-choline => a phosphatidylcholine + CMP + H+ (EC 2.7.8.2; RXN-5781)
   enzyme: diacylglycerol cholinephosphotransferase, encoded by Pp3c14_26200, Pp3c17_23500
3. a phosphatidylcholine + H2O => a phosphatidate + choline + H+ (EC 3.1.4.4; PHOSCHOL-RXN)
   enzyme: phosphatidylcholine cholineesterase, encoded by Pp3c22_13400, Pp3c20_14190, Pp3c20_14280, Pp3c13_3440, Pp3c10_8450, Pp3c23_8920, Pp3c2_21270, Pp3c14_11070, Pp3c8_7870, Pp3c18_11020, Pp3c17_10520, Pp3c7_20610, Pp3c12_3620, Pp3c3_35450

Genes (19): Pp3c9_12920, Pp3c12_4190, Pp3c15_6530, Pp3c14_26200, Pp3c17_23500, Pp3c22_13400, Pp3c20_14190, Pp3c20_14280, Pp3c13_3440, Pp3c10_8450, Pp3c23_8920, Pp3c2_21270, Pp3c14_11070, Pp3c8_7870, Pp3c18_11020, Pp3c17_10520, Pp3c7_20610, Pp3c12_3620, Pp3c3_35450

Identifier: PWY-3561
Pathway class: Choline Biosynthesis
Part of: superpathway of choline biosynthesis
Evidence in the reference record: computational

Summary (from the reference record of this pathway):
General information: Choline is a fundamental metabolite in plants because of its contribution to the synthesis of the membrane phospholipid phosphatidylcholine, which accounts for 40 to 60% of lipids in non-plastid plant membranes [PMID 12215503]. Choline is also a precursor for the formation of glycine betaine (glycine betaine biosynthesis III (plants)) in certain plants such as spinach, where this osmoprotectant is accumulated and confers also tolerance to salinity, drought, and other environmental stresses. In addition choline has been recognized as an essential nutrient for humans [PMID 11481443]. The choline biosynthetic pathway enables plants to decouple choline synthesis from lipid metabolism (Kennedy pathway - diacylglycerol and triacylglycerol biosynthesis) and provides them with the metabolic flexibility to adapt to environmental conditions where large and variable amounts of choline are beneficial for survival [PMID 11461929]. Pathway information: The first step in choline biosynthesis is the direct decarboxylation of serine to ethanolamine [PMID 11461929], which is catalyzed by a serine decarboxylase unique to plants [PMID 14634155]. Ethanolamine is widely recognized as the entrance compound to choline biosynthesis. The pathway variant displayed (nucleotide pathway) represents the biosynthetic route as found in diverse plant families. The synthesis of choline from ethanolamine may take place at three parallel pathways, where three consecutive N-methylation steps are carried out either on free-bases, phospho-bases [PMID 10799484], phosphatidyl-bases [PMID 11481443] or a mixture of the latter. The synthesis of intermediates on both the phospho-base and phosphatidyl-base level includes the nucleotide pathway via CDP-phosphoaminoalcohol and the methylation pathway. However, it has been pointed out that the synthesis of phosphatidylethanolamine and phosphatidylcholine is characterized by a high degree of interaction and furcation on the various levels of arising intermediates. Consequently, it has been assumed that the reactions embedded in the nucleotide and methylation pathways may be two characteristics of one overall phosphoaminoalcohol pathway for the formation of phosphatidylcholine in plants. The release of choline from the different pathway levels is also species-specific. Phosphocholine can either be directly dephosphorylated to release choline as observed in spinach [PMID 12232019] or incorporated into phosphatidylcholine with the subsequent release of choline, as in tobacco [PMID 10806254]. The latter reaction has been shown to be specifically catalyzed by phospholipase D (phospholipases) in castor bean [PMID 8051126]. Although a well-defined physiological role of phospholipase D (PLD) still await further research, progress has been made to assign some members of the heterogeneous family of PLD's to distinct cellular functions. The remaining enzymes involved in this pathway, phosphoaminoalcohol cytidylyltransferase and CDP-aminoalcohol phosphotransferase, cover a broader spectrum of substrates. This may be beneficial to process the heterogeneous mixture of possible substrates but it also indicates that the pathway flux is probably controlled more upstream.
